# Vesicle trafficking > post-Golgi trafficking

Organism: Physcomitrium patens
Source: MapMan bin assignment (PLAZA 5.0)

Vesicle trafficking > post-Golgi trafficking > clathrin coated vesicle (CCV) machinery (66):
LOC112273407, LOC112275802, LOC112275849, LOC112275924, LOC112276634, LOC112277474, LOC112277511, LOC112277888, LOC112277943, LOC112278050, LOC112278059, LOC112278308, LOC112278735, LOC112278806, LOC112278807, LOC112279927, LOC112281531, LOC112282600, LOC112283157, LOC112284241, LOC112284460, LOC112284558, LOC112285501, LOC112286228, LOC112286439,
LOC112286521, LOC112286912, LOC112287489, LOC112287982, LOC112289488, LOC112289640, LOC112289760, LOC112290083, LOC112290597, LOC112291016, LOC112291387, LOC112291934, LOC112292210, LOC112292294, LOC112292600, LOC112293058, LOC112293143, LOC112293317, LOC112294595, LOC112294654, LOC112294708, LOC112294989, LOC112295223, LOC112295273, LOC112295339,
LOC112295405, LOC112295838, LOC112296070, Pp3c11_15000, Pp3c11_15050, Pp3c12_14810, Pp3c12_8940, Pp3c13_8800, Pp3c1_18430, Pp3c23_6050, Pp3c26_15400, Pp3c6_9130, Pp3c7_10150, Pp3c7_10220, Pp3c8_13030, Pp3c8_13033

Vesicle trafficking > post-Golgi trafficking > coat protein recruiting (37):
- LOC112274576 (brefeldin A-inhibited guanine nucleotide-exchange protein 5)
- LOC112274759 (ARF guanine-nucleotide exchange factor GNOM)
- LOC112277639 (uncharacterized LOC112277639)
- LOC112277889 (uncharacterized LOC112277889)
- LOC112278966 (putative ADP-ribosylation factor GTPase-activating protein AGD8)
- LOC112279306 (uncharacterized LOC112279306)
- LOC112280078 (putative ADP-ribosylation factor GTPase-activating protein AGD8)
- LOC112280647 (uncharacterized LOC112280647)
- LOC112281701 (ADP-ribosylation factor 2)
- LOC112281702 (ADP-ribosylation factor 2)
- LOC112283811 (ADP-ribosylation factor GTPase-activating protein AGD3)
- LOC112284615 (brefeldin A-inhibited guanine nucleotide-exchange protein 3)
- LOC112286241 (ADP-ribosylation factor 1)
- LOC112286635 (ARF guanine-nucleotide exchange factor GNOM)
- LOC112287231 (ADP-ribosylation factor GTPase-activating protein AGD7)
- LOC112287453 (ADP-ribosylation factor)
- LOC112288008 (ADP-ribosylation factor 2)
- LOC112288545 (brefeldin A-inhibited guanine nucleotide-exchange protein 3)
- LOC112289259 (ADP-ribosylation factor 2)
- LOC112289260 (ADP-ribosylation factor 2)
- LOC112290023 (ADP-ribosylation factor 1)
- LOC112290117 (ADP-ribosylation factor)
- LOC112290547 (ADP-ribosylation factor 1)
- LOC112290751 (ADP-ribosylation factor GTPase-activating protein AGD5)
- LOC112291502 (ADP-ribosylation factor GTPase-activating protein AGD7)
- LOC112291696 (ADP-ribosylation factor GTPase-activating protein AGD3-like)
- LOC112292439 (ARF guanine-nucleotide exchange factor GNOM)
- LOC112292773 (ADP-ribosylation factor 1)
- LOC112295013 (ADP-ribosylation factor)
- LOC112295166 (brefeldin A-inhibited guanine nucleotide-exchange protein 5)
- Pp3c12_14945
- Pp3c18_8730
- Pp3c1_32260
- Pp3c21_11890
- Pp3c21_11900
- Pp3c21_12080
- Pp3c8_19790

Vesicle trafficking > post-Golgi trafficking > vacuolar protein sorting (17):
LOC112277469 LOC112281812 LOC112283575 LOC112284878 LOC112284992 LOC112286447 LOC112287197 LOC112287907 LOC112287981 LOC112288399 LOC112288416 LOC112288762 LOC112288775 LOC112291470 LOC112291793 LOC112292696 LOC112293535

Vesicle trafficking > post-Golgi trafficking > vesicle tethering (132):
LOC112278397 LOC112287542 LOC112275402 Pp3c3_4080 LOC112276309 LOC112290992 LOC112293101 LOC112281508 LOC112293100 Pp3c14_15250 LOC112280131 LOC112285689 LOC112289912 LOC112293906 LOC112276637 LOC112294845 LOC112273480 LOC112273334 LOC112294102 LOC112279251 LOC112274659 LOC112279761 LOC112288849 LOC112280704 Pp3c3_9290
LOC112272984 LOC112282762 LOC112291342 LOC112294591 LOC112277922 LOC112278160 LOC112282445 LOC112277810 LOC112292481 LOC112291241 LOC112283637 Pp3c19_14290 LOC112286455 LOC112287264 LOC112283930 LOC112277150 LOC112291743 LOC112289750 LOC112276916 LOC112290848 LOC112288040 LOC112287119 LOC112282939 LOC112279210 LOC112289771
LOC112280321 LOC112293259 LOC112284606 LOC112276959 Pp3c6_16690 LOC112284058 LOC112277570 LOC112281998 LOC112285687 LOC112276876 LOC112288301 LOC112283481 LOC112281664 LOC112278903 Pp3c19_14410 LOC112285946 LOC112293725 LOC112289226 LOC112294409 LOC112292589 LOC112280319 Pp3c7_5040 LOC112274323 LOC112285148 LOC112278931
LOC112288485 LOC112287937 LOC112293710 LOC112295625 LOC112289476 LOC112273166 LOC112283849 Pp3c25_5430 LOC112274319 LOC112288970 LOC112290883 LOC112287311 LOC112291779 LOC112290006 LOC112275060 LOC112275913 LOC112289073 LOC112282902 LOC112293648 LOC112276115 LOC112290154 LOC112284089 LOC112272671 LOC112274516 LOC112293887
LOC112280175 LOC112289237 LOC112277274 LOC112272715 LOC112280166 LOC112289906 Pp3c14_15310 LOC112272744 LOC112274546 LOC112276018 LOC112293968 LOC112287763 LOC112287612 LOC112291536 LOC112293902 LOC112284713 Pp3c9_21930 LOC112280090 LOC112275356 LOC112291492 LOC112295384 LOC112290775 LOC112282865 Pp3c4_15860 LOC112288858
LOC112276079 LOC112279332 LOC112277306 LOC112274035 LOC112282313 LOC112289436 LOC112283745

Vesicle trafficking > post-Golgi trafficking > target membrane fusion (74):
LOC112281214, LOC112284597, LOC112274720, Pp3c1_4490, LOC112294260, LOC112293704, LOC112291218, LOC112294343, LOC141046002, LOC112283138, LOC112289929, LOC112286409, LOC112278995, Pp3c24_8583, LOC112287771, LOC112290742, LOC112286158, LOC112276150, LOC112283944, LOC112288630, LOC112295871, LOC112276810, Pp3c3_13140, LOC112290869, Pp3c2_16270,
LOC112284733, LOC112277712, Pp3c1_24590, LOC112281004, LOC112284716, Pp3c15_360, LOC112285442, LOC112295404, LOC112278414, LOC112279270, Pp3c24_8580, LOC112290001, Pp3c6_23290, LOC112290876, LOC112295249, LOC112279917, Pp3c14_11430, LOC112293495, LOC112294665, Pp3c2_35310, LOC112294852, LOC112288167, LOC112289186, LOC112295505, LOC112294250,
LOC112288137, LOC112283661, LOC112274302, Pp3c10_9140, LOC112276584, LOC112295070, LOC112278922, LOC112281458, LOC112294480, LOC112279288, LOC112280785, LOC112286229, LOC112284710, LOC112291720, LOC112291230, LOC112294205, LOC112291001, LOC112293490, LOC112277794, LOC112273489, LOC112288827, LOC112288558, LOC112294322, LOC112278239

Identifier: 22.3
Parent bin: Vesicle trafficking
Child terms with annotated genes: Vesicle trafficking > post-Golgi trafficking > clathrin coated vesicle (CCV) machinery (66); Vesicle trafficking > post-Golgi trafficking > coat protein recruiting (37); Vesicle trafficking > post-Golgi trafficking > vacuolar protein sorting (17); Vesicle trafficking > post-Golgi trafficking > vesicle tethering (132); Vesicle trafficking > post-Golgi trafficking > target membrane fusion (74)
